GRB10: predicted functional interactions
Reactome functional interaction network. Organism: Homo sapiens.

- GRB10 has a predicted functional interaction (classifier score) with GIGYF1 (0.91), GIGYF2 (0.93).